S-adenosylmethioninamine biosynthesis in Sciurus vulgaris

Class: Amine and polyamine biosynthesis. Proteins placed by automatic annotation (unreviewed entries).

Sub-pathway: S-adenosylmethioninamine from S-adenosyl-L-methionine
Step 1 of 1: adenosylmethionine decarboxylase (EC 4.1.1.50). Genes: ENSSVLG00005002315.1 (A0A8D2AJN5), ENSSVLG00005007423.1 (A0A8D2B1S6), ENSSVLG00005012912.1 (A0A8D2CXC8)
  S-adenosyl-L-methionine + H(+) = S-adenosyl 3-(methylsulfanyl)propylamine + CO2 [RHEA:15981]
